L-valine biosynthesis

Organism: Zea mays Ky21
Source: MaizeGDB_E2P2_Ky21 E2P2 pathway table (computationally predicted pathway/genome database)

Identifier: VALSYN-PWY
Pathway class: L-valine Biosynthesis
Linked pathways: 3-methyl-2-oxobutanoate -> phosphopantothenate biosynthesis I -> L-alanine biosynthesis I -> L-leucine biosynthesis
Evidence in the reference record: experimental

Summary (from the reference record of this pathway):
All three branched-chain amino acids, leucine, isoleucine and valine, are essential amino acids, which human and animals must obtain from their diet. The biosynthesis pathways in plants are largely inferred from microbial pathways. Valine and leucine are both derived from pyruvate. Their biosynthesis shares the same initial steps. On the other hand, isoleucine is derived from threonine. However, the isoleucine biosynthesis pathway is almost parallel to valine biosynthesis, except for its first step which involves a threonine deaminase. These two pathways share four common enzymes, each enzyme has dual substrate specificity. Many steps in the branched-chain amino acid biosynthesis pathways are commercially significant targets for herbicides. They include threonine deaminase, acetolactate synthase, and ketol-acid reductoisomerase. This pathway occurs in plastids.

Steps:
1. H+ + 2 pyruvate => (S)-2-acetolactate + CO2 (EC 2.2.1.6; ACETOLACTSYN-RXN)
   enzyme: acetolactate synthase, encoded by Zm00031ab116410, Zm00031ab187610, Zm00031ab191290, Zm00031ab251980, Zm00031ab257220
2. (S)-2-acetolactate + NADPH + H+ => (2R)-2,3-dihydroxy-3-methylbutanoate + NADP+ (EC 1.1.1.86; ACETOLACTREDUCTOISOM-RXN)
   enzyme: ketol-acid reductoisomerase (NADP(+)), encoded by Zm00031ab160430, Zm00031ab164090, Zm00031ab358000
3. (2R)-2,3-dihydroxy-3-methylbutanoate => 3-methyl-2-oxobutanoate + H2O (EC 4.2.1.9; DIHYDROXYISOVALDEHYDRAT-RXN)
   enzyme: dihydroxy-acid dehydratase, encoded by Zm00031ab040740, Zm00031ab182400
4. L-glutamate + 3-methyl-2-oxobutanoate <=> L-valine + 2-oxoglutarate (EC 2.6.1.42; BRANCHED-CHAINAMINOTRANSFERVAL-RXN)
   enzyme: branched-chain-amino-acid transaminase, encoded by Zm00031ab009940, Zm00031ab018180, Zm00031ab023510, Zm00031ab076860, Zm00031ab420910

Genes (15): Zm00031ab116410, Zm00031ab187610, Zm00031ab191290, Zm00031ab251980, Zm00031ab257220, Zm00031ab160430, Zm00031ab164090, Zm00031ab358000, Zm00031ab040740, Zm00031ab182400, Zm00031ab009940, Zm00031ab018180, Zm00031ab023510, Zm00031ab076860, Zm00031ab420910
